A KEGG organism pathway
Organism: Mirounga leonina (Southern elephant seal) (Eukaryotes > Animals > Mammals > Carnivora)
Genes are placed on KEGG's reference pathway by orthology. The organism may not use every step.

Interactions and regulation (reference wiring, genes placed by orthology):
Angiotensin II activates AGTR1.
ACE2 has lost its interaction with Angiotensin (1-7).
Angiotensin (1-7) has lost its interaction with 118001809 [MAS1]/118001913 [MAS1].
CYBB activates Superoxide/Hydrogen peroxide.
Superoxide/Hydrogen peroxide activates NFKB1/RELA.
NFKB1/RELA induces expression of TNF, IL6, IL1B, IL12A/IL12B, MMP3, 118013155 [MMP1] and CXCL8.
TNF activates TNFRSF1A.
TNFRSF1A indirectly activates NFKBIB/118002835 [NFKBIA]/118002880 [NFKBIA].
HBEGF activates EGFR.
118007302 [ADAM17]/118007360 [ADAM17] activates TNF, HBEGF and IL6R.
RNA has lost its interaction with the complex of RPS2 group (RPS2, RPS3, RPS3A, RPS4X, RPS5, RPS6, RPS8, RPS9, RPS10, RPS11, RPS12, RPS13, RPS15A, RPS16, RPS17, RPS18, RPS19, RPS20, RPS21, RPS23, RPS24, RPS25, RPS26, RPS27L, RPS27, RPS27A, RPS28, RPS29, FAU, RPSA, 118015208 [RP-S2e], 118022194 [RP-S2e], 118001394 [RP-S3Ae], 118012249 [RP-S3Ae], 118025066 [RP-S3Ae], 118006387 [RP-S4e], 118006518 [RP-S4e], 118006569 [RP-S4e], 118002114 [RP-S6e], 118015851 [RP-S6e], 118017309 [RP-S6e], 118018960 [RP-S6e], 118007287 [RP-S7e], 118007346 [RP-S7e], 118000548 [RP-S8e], 118008109 [RP-S8e], 118014311 [RP-S8e], 118004200 [RP-S10e], 118012001 [RP-S10e], 118002922 [RP-S12e], 118015930 [RP-S12e], 118019435 [RP-S12e], 118006698 [RP-S14e], 118006829 [RP-S14e], 118011174 [RP-S15e], 118004653 [RP-S15Ae], 118012148 [RP-S15Ae], 118014079 [RP-S15Ae], 118017015 [RP-S15Ae], 118019422 [RP-S15Ae], 118019649 [RP-S15Ae], 118020877 [RP-S15Ae], 118008644 [RP-S18e], 118011807 [RP-S18e], 118004670 [RP-S20e], 118005472 [RP-S20e], 118007427 [RP-S20e], 118007444 [RP-S20e], 118010232 [RP-S20e], 118013807 [RP-S20e], 118022205 [RP-S20e], 118022869 [RP-S20e], 118025482 [RP-S20e], 117999854 [RP-S21e], 118008702 [RP-S21e], 118016033 [RP-S21e], 118020196 [RP-S21e], 118023936 [RP-S21e], 118023939 [RP-S21e], 118021362 [RP-S23e], 118027035 [RP-S23e], 117997465 [RP-S24e], 118001001 [RP-S24e], 118002850 [RP-S24e], 118002878 [RP-S24e], 118007002 [RP-S24e], 118009042 [RP-S24e], 118009660 [RP-S24e], 118010328 [RP-S24e], 118011232 [RP-S24e], 118011843 [RP-S24e], 118014387 [RP-S24e], 118016498 [RP-S24e], 118020101 [RP-S24e], 118021398 [RP-S24e], 118022318 [RP-S24e], 118022442 [RP-S24e], 118023764 [RP-S24e], 118024735 [RP-S24e], 118025461 [RP-S24e], 118004699 [RP-S25e], 118017086 [RP-S25e], 118004191 [RP-S26e], 118004744 [RP-S26e], 118007435 [RP-S26e], 118023181 [RP-S26e], 118000526 [RP-S27e], 118001499 [RP-S27e], 118009188 [RP-S27e], 118011652 [RP-S27e], 118020145 [RP-S27e], 118022371 [RP-S27e], 118023204 [RP-S27e], 118025974 [RP-S27e], 118009288 [RP-S27Ae], 118010205 [RP-S27Ae], 118016711 [RP-S27Ae], 118019470 [RP-S27Ae], 117998239 [RP-S29e], 118005575 [RP-S29e], 118005633 [RP-S29e], 118007460 [RP-S29e], 118009133 [RP-S29e], 118010114 [RP-S29e], 118011788 [RP-S29e], 118015742 [RP-S29e], 118023305 [RP-S29e], 118026984 [RP-S29e], 118004410 [RP-SAe], 118008978 [RP-SAe], 118011824 [RP-SAe], 118012329 [RP-SAe], 118021809 [RP-SAe], 118023191 [RP-SAe], 118025036 [RP-SAe]) + RPL3 group (RPL3, RPL3L, RPL4, RPL5, RPL6, RPL7, RPL7A, RPL8, RPL9, RPL10L, RPL10, RPL10A, RPL11, RPL12, RPL13, RPL13A, RPL14, RPL15, RPL17, RPL18, RPL18A, RPL19, RPL21, RPL22L1, RPL22, RPL23, RPL23A, RSL24D1, RPL24, RPL26, RPL27, RPL27A, RPL28, RPL29, RPL30, RPL31, RPL32, RPL34, RPL35, RPL35A, RPL36, RPL37A, RPL38, RPL39, UBA52, RPL36AL, RPLP0, RPLP1, RPLP2, 118001284 [RP-L4e], 118010401 [RP-L4e], 118023787 [RP-L5e], 118016925 [RP-L6e], 118024634 [RP-L6e], 118011238 [RP-L7e], 118007531 [RP-L7Ae], 118014233 [RP-L9e], 118006248 [RP-L10Ae], 118010361 [RP-L10Ae], 118013806 [RP-L10Ae], 118025284 [RP-L11e], 118001014 [RP-L12e], 118002937 [RP-L12e], 118006778 [RP-L12e], 118007924 [RP-L12e], 118008618 [RP-L12e], 118011850 [RP-L12e], 118012854 [RP-L12e], 118018153 [RP-L12e], 118018511 [RP-L12e], 118024346 [RP-L12e], 118023623 [RP-L13Ae], 118000294 [RP-L17e], 118002659 [RP-L17e], 118003162 [RP-L17e], 118005684 [RP-L17e], 118007620 [RP-L17e], 118007845 [RP-L17e], 118008997 [RP-L17e], 118009381 [RP-L17e], 118011760 [RP-L17e], 118012389 [RP-L17e], 118014563 [RP-L17e], 118015778 [RP-L17e], 118021916 [RP-L17e], 118006936 [RP-L18e], 118021249 [RP-L18e], 118004269 [RP-L18Ae], 118000947 [RP-L21e], 118011780 [RP-L21e], 118011781 [RP-L21e], 118012202 [RP-L21e], 118012435 [RP-L21e], 118012827 [RP-L21e], 118017290 [RP-L21e], 118017423 [RP-L21e], 118020294 [RP-L21e], 118020780 [RP-L21e], 118021024 [RP-L21e], 118021106 [RP-L21e], 118022404 [RP-L21e], 118003283 [RP-L22e], 118023373 [RP-L22e], 118001112 [RP-L23e], 117999007 [RP-L23Ae], 118003107 [RP-L23Ae], 118011782 [RP-L23Ae], 118015635 [RP-L23Ae], 118018687 [RP-L23Ae], 118019778 [RP-L23Ae], 118021948 [RP-L23Ae], 118022269 [RP-L23Ae], 118023054 [RP-L24e], 118013678 [RP-L26e], 118027279 [RP-L26e], 118020276 [RP-L27e], 117999698 [RP-L27Ae], 118004903 [RP-L27Ae], 118005695 [RP-L27Ae], 118011394 [RP-L27Ae], 118012251 [RP-L27Ae], 118022227 [RP-L27Ae], 118024356 [RP-L27Ae], 118017412 [RP-L28e], 118021344 [RP-L28e], 117998552 [RP-L30e], 118000529 [RP-L30e], 118001403 [RP-L30e], 118022952 [RP-L30e], 118000910 [RP-L31e], 118001302 [RP-L31e], 118002183 [RP-L31e], 118002496 [RP-L31e], 118004091 [RP-L31e], 118005294 [RP-L31e], 118006432 [RP-L31e], 118006566 [RP-L31e], 118011982 [RP-L31e], 118012842 [RP-L31e], 118019496 [RP-L31e], 118020178 [RP-L31e], 118021166 [RP-L31e], 118022137 [RP-L31e], 118024410 [RP-L31e], 117998479 [RP-L32e], 117999322 [RP-L32e], 118005475 [RP-L32e], 118009286 [RP-L32e], 118009877 [RP-L32e], 118009878 [RP-L32e], 118010013 [RP-L32e], 118010513 [RP-L32e], 118015427 [RP-L32e], 118022429 [RP-L32e], 118023168 [RP-L32e], 118023372 [RP-L32e], 118025508 [RP-L32e], 118002459 [RP-L34e], 118004438 [RP-L34e], 118014513 [RP-L34e], 118021732 [RP-L34e], 118023525 [RP-L34e], 118020971 [RP-L35e], 118003385 [RP-L35Ae], 118008153 [RP-L35Ae], 118014388 [RP-L35Ae], 118017406 [RP-L35Ae], 118017413 [RP-L35Ae], 118019795 [RP-L35Ae], 118027248 [RP-L36e], 118006365 [RP-L37e], 118006494 [RP-L37e], 117998743 [RP-L37Ae], 118015711 [RP-L37Ae], 118024352 [RP-L37Ae], 118025886 [RP-L37Ae], 118026010 [RP-L37Ae], 117997962 [RP-L38e], 118001401 [RP-L38e], 118012323 [RP-L38e], 118015430 [RP-L38e], 117998678 [RP-L39e], 118002073 [RP-L39e], 118002812 [RP-L39e], 118002857 [RP-L39e], 118003885 [RP-L39e], 118007699 [RP-L39e], 118007982 [RP-L39e], 118008170 [RP-L39e], 118010485 [RP-L39e], 118011776 [RP-L39e], 118012003 [RP-L39e], 118013713 [RP-L39e], 118018210 [RP-L39e], 118019549 [RP-L39e], 118022397 [RP-L39e], 118022787 [RP-L39e], 118007173 [RP-L40e], 117998039 [RP-L44e], 118002267 [RP-L44e], 118009955 [RP-L44e], 118014824 [RP-L44e], 118019295 [RP-L44e], 118021370 [RP-L44e], 118022822 [RP-L44e], 118023853 [RP-L44e], 118025964 [RP-L44e], 118000368 [RP-LP1], 118019327 [RP-LP1], 118025810 [RP-LP1]).
IL6 activates IL6R.
IL6R activates IL6ST.
IL6ST activates JAK1.
JAK1 activates STAT3.
STAT3 activates NFKB1/RELA.
IL6 activates the complex of IL6R + IL6ST.
The complex of IL6R + IL6ST activates JAK1.
SYK activates PIK3CB group (PIK3CB, PIK3CA, PIK3CD, PIK3R2, PIK3R1, PIK3R3) and PLCG1/PLCG2.
PLCG1/PLCG2 activates Diacylglycerol.
Diacylglycerol activates PRKCA/PRKCB/PRKCG.
TLR2/TLR4/118022538 [TLR2] activates MYD88.
MYD88 activates IRAK1/IRAK4.
IRAK1/IRAK4 activates TRAF6.
TRAF6 activates the complex of MAP3K7 + TAB2.
TLR7/TLR8 activates IRAK1/IRAK4.
TLR3 activates TRAF3.
TRAF3 activates the complex of IKBKE + TBK1.
The complex of IKBKE + TBK1 activates IRF3 by phosphorylation.
IRF3 induces expression of 117998991 [IFNA] group (117998991 [IFNA], 117998992 [IFNA], 117998993 [IFNA], 117999009 [IFNA]) and IFNB1.
MAP3K7 indirectly activates MAPK8/MAPK9/118010368 [JNK].
MAP3K7 activates CHUK/IKBKB/IKBKG by phosphorylation.
MAPK8/MAPK9/118010368 [JNK] activates JUN/FOS by phosphorylation.
CHUK/IKBKB/IKBKG phosphorylates NFKBIB/118002835 [NFKBIA]/118002880 [NFKBIA].
NFKB1/RELA induces expression of NLRP3.
ISG15 binds IFIH1.
IFIH1 activates MAVS.
MAVS activates TRAF3.
RIGI activates MAVS.
ISG15 binds IRF3.
CGAS activates Cyclic GMP-AMP.
Cyclic GMP-AMP activates STING1.
STING1 binds TBK1.
TBK1 activates IRF3.
IFNAR1/IFNAR2 binds JAK1/TYK2.
JAK1/TYK2 activates STAT1 and STAT2 by phosphorylation.
STAT2 binds IRF9.
IRF9 induces expression of ADAR, OAS1 group (OAS1, OAS2, OAS3, 118010160 [OAS], 118011016 [OAS]), MX2/MX1 and EIF2AK2.
STAT1 binds IRF9.
C1QA group (C1QA, C1QB, C1QC, C1R, C1S) activates C2 and 118027309 [C4].
CFB activates C3.
C3 activates C3AR1.
C5 activates C5 group (C5, C8A, C8B, C8G, 118006357 [C6], 118006570 [C6], 118006423 [C7], 118006559 [C7], 118006335 [C9], 118006469 [C9]) and C5AR1.
C5AR1 indirectly activates SELP and VWF.
C8A group (C8A, C8B, C8G, 118006357 [C6], 118006570 [C6], 118006423 [C7], 118006559 [C7], 118006335 [C9], 118006469 [C9]) activates C5 group.
MBL2 activates MASP2/118006928 [MASP1].
MASP2/118006928 [MASP1] activates 118006928 [MASP1] and F2.
118006928 [MASP1] activates CFD.
CFD activates C3.
F2 activates F13A1/F13B.

Genes:
117997465: small subunit ribosomal protein S24e [K02974]
MAPK11 (117997742): mitogen-activated protein kinase 11 isoform X1 [K04441; EC 2.7.11.24]
MAPK12 (117997743): mitogen-activated protein kinase 12 [K04441; EC 2.7.11.24]
RPS5 (117997891): 40S ribosomal protein S5 [K02989]
RPS9 (117997892): 40S ribosomal protein S9 isoform X1 [K02997]
RPL28 (117997906): 60S ribosomal protein L28 [K02903]
117997962: large subunit ribosomal protein L38e [K02923]
PRKCG (117997993): protein kinase C gamma type [K19663; EC 2.7.11.13]
117998039: large subunit ribosomal protein L44e [K02929]
RPS19 (117998072): 40S ribosomal protein S19 [K02966]
C5AR1 (117998197): C5a anaphylatoxin chemotactic receptor 1 [K04010]
RPL18 (117998227): 60S ribosomal protein L18 [K02883]
117998239: small subunit ribosomal protein S29e [K02980]
IRF3 (117998287): interferon regulatory factor 3 isoform X1 [K05411]
RPL13A (117998349): 60S ribosomal protein L13a [K02872]
RPS11 (117998357): 40S ribosomal protein S11 [K02949]
117998479: large subunit ribosomal protein L32e [K02912]
117998552: large subunit ribosomal protein L30e [K02908]
RPL3 (117998662): 60S ribosomal protein L3 [K02925]
117998678: large subunit ribosomal protein L39e [K02924]
117998743: large subunit ribosomal protein L37Ae [K02921]
117998991: interferon alpha [K05414]
117998992: interferon alpha [K05414]
117998993: interferon alpha [K05414]
IFNB1 (117998994): interferon beta [K05415]
117999007: large subunit ribosomal protein L23Ae [K02893]
117999009: interferon alpha [K05414]
RPS6 (117999029): 40S ribosomal protein S6 [K02991]
PRKCB (117999123): protein kinase C beta type isoform X1 [K19662; EC 2.7.11.13]
117999322: large subunit ribosomal protein L32e [K02912]
MAPK3 (117999637): mitogen-activated protein kinase 3 isoform X1 [K04371; EC 2.7.11.24]
117999698: large subunit ribosomal protein L27Ae [K02900]
MAPK1 (117999826): mitogen-activated protein kinase 1 isoform X1 [K04371; EC 2.7.11.24]
117999854: small subunit ribosomal protein S21e [K02971]
RPL26 (118000059): 60S ribosomal protein L26 [K02898]
118000294: large subunit ribosomal protein L17e [K02880]
118000368: large subunit ribosomal protein LP1 [K02942]
118000526: small subunit ribosomal protein S27e [K02978]
118000529: large subunit ribosomal protein L30e [K02908]
118000548: small subunit ribosomal protein S8e [K02995]
RPS12 (118000793): 40S ribosomal protein S12 [K02951]
CGAS (118000892): cyclic GMP-AMP synthase isoform X1 [K17834; EC 2.7.7.86]
118000910: large subunit ribosomal protein L31e [K02910]
118000947: large subunit ribosomal protein L21e [K02889]
RPS10 (118000980): 40S ribosomal protein S10 isoform X1 [K02947]
118001001: small subunit ribosomal protein S24e [K02974]
118001014: large subunit ribosomal protein L12e [K02870]
TAB2 (118001048): TGF-beta-activated kinase 1 and MAP3K7-binding protein 2 [K04404]
MAPK13 (118001095): mitogen-activated protein kinase 13 [K04441; EC 2.7.11.24]
118001112: large subunit ribosomal protein L23e [K02894]
MAPK14 (118001265): mitogen-activated protein kinase 14 isoform X1 [K04441; EC 2.7.11.24]
118001284: large subunit ribosomal protein L4e [K02930]
RPS18 (118001291): 40S ribosomal protein S18 [K02964]
118001302: large subunit ribosomal protein L31e [K02910]
MAP3K7 (118001330): mitogen-activated protein kinase kinase kinase 7 isoform X1 [K04427; EC 2.7.11.25]
RPL10A (118001392): 60S ribosomal protein L10a [K02865]
118001394: small subunit ribosomal protein S3Ae [K02984]
118001401: large subunit ribosomal protein L38e [K02923]
118001403: large subunit ribosomal protein L30e [K02908]
118001499: small subunit ribosomal protein S27e [K02978]
118001809: proto-oncogene Mas [K04303]
118001913: proto-oncogene Mas [K04303]
MYD88 (118001922): myeloid differentiation primary response protein MyD88 isoform X1 [K04729]
118002073: large subunit ribosomal protein L39e [K02924]
118002114: small subunit ribosomal protein S6e [K02991]
RPSA (118002149): 40S ribosomal protein SA [K02998]
118002183: large subunit ribosomal protein L31e [K02910]
RPL14 (118002206): 60S ribosomal protein L14 [K02875]
FOS (118002212): proto-oncogene c-Fos [K04379]
RPS29 (118002226): 40S ribosomal protein S29 [K02980]
118002267: large subunit ribosomal protein L44e [K02929]
118002459: large subunit ribosomal protein L34e [K02915]
118002496: large subunit ribosomal protein L31e [K02910]
RPL36AL (118002593): 60S ribosomal protein L36a-like [K02929]
TRAF3 (118002595): TNF receptor-associated factor 3 isoform X1 [K03174]
RPL10L (118002619): 60S ribosomal protein L10-like isoform X1 [K02866]
118002659: large subunit ribosomal protein L17e [K02880]
118002812: large subunit ribosomal protein L39e [K02924]
118002835: NF-kappa-B inhibitor alpha [K04734]
118002850: small subunit ribosomal protein S24e [K02974]
118002857: large subunit ribosomal protein L39e [K02924]
118002878: small subunit ribosomal protein S24e [K02974]
118002880: NF-kappa-B inhibitor alpha [K04734]
118002922: small subunit ribosomal protein S12e [K02951]
118002937: large subunit ribosomal protein L12e [K02870]
RPLP1 (118002970): 60S acidic ribosomal protein P1 [K02942]
RPL15 (118003025): 60S ribosomal protein L15 [K02877]
RSL24D1 (118003053): probable ribosome biogenesis protein RLP24 [K02896]
118003107: large subunit ribosomal protein L23Ae [K02893]
118003162: large subunit ribosomal protein L17e [K02880]
RPS27L (118003182): 40S ribosomal protein S27-like [K02978]
118003283: large subunit ribosomal protein L22e [K02891]
RPL4 (118003335): 60S ribosomal protein L4 [K02930]
118003385: large subunit ribosomal protein L35Ae [K02917]
IRF9 (118003729): interferon regulatory factor 9 isoform X1 [K04693]
RPL27A (118003863): 60S ribosomal protein L27a [K02900]
118003885: large subunit ribosomal protein L39e [K02924]
RPS3 (118003891): 40S ribosomal protein S3 [K02985]
RPS13 (118004062): 40S ribosomal protein S13 [K02953]
118004091: large subunit ribosomal protein L31e [K02910]
118004191: small subunit ribosomal protein S26e [K02976]
118004200: small subunit ribosomal protein S10e [K02947]
118004269: large subunit ribosomal protein L18Ae [K02882]
118004410: small subunit ribosomal protein SAe [K02998]
PIK3CB (118004424): phosphatidylinositol 4,5-bisphosphate 3-kinase catalytic subunit beta isoform [K00922; EC 2.7.1.153]
118004438: large subunit ribosomal protein L34e [K02915]
118004653: small subunit ribosomal protein S15Ae [K02957]
118004670: small subunit ribosomal protein S20e [K02969]
118004699: small subunit ribosomal protein S25e [K02975]
118004744: small subunit ribosomal protein S26e [K02976]
RPL17 (118004781): 60S ribosomal protein L17 isoform X1 [K02880]
118004903: large subunit ribosomal protein L27Ae [K02900]
C3 (118004908): complement C3 [K03990]
AGTR1 (118004937): type-1 angiotensin II receptor [K04166]
ACE2 (118004949): angiotensin-converting enzyme 2 [K09708; EC 3.4.17.23]
TYK2 (118004956): non-receptor tyrosine-protein kinase TYK2 isoform X1 [K11219; EC 2.7.10.2]
RPL36 (118004988): 60S ribosomal protein L36 [K02920]
RPL29 (118004989): 60S ribosomal protein L29 [K02905]
UBA52 (118005000): ubiquitin-60S ribosomal protein L40 [K02927]
CFD (118005033): complement factor D [K01334; EC 3.4.21.46]
RPL18A (118005190): 60S ribosomal protein L18a [K02882]
118005294: large subunit ribosomal protein L31e [K02910]
118005472: small subunit ribosomal protein S20e [K02969]
118005475: large subunit ribosomal protein L32e [K02912]
118005575: small subunit ribosomal protein S29e [K02980]
118005633: small subunit ribosomal protein S29e [K02980]
118005684: large subunit ribosomal protein L17e [K02880]
118005695: large subunit ribosomal protein L27Ae [K02900]
IL12A (118005789): interleukin-12 subunit alpha [K05406]
RPL32 (118005829): 60S ribosomal protein L32 [K02912]
RPS28 (118005970): 40S ribosomal protein S28 [K02979]
PIK3R2 (118006042): phosphatidylinositol 3-kinase regulatory subunit beta [K02649]
RPL22L1 (118006230): 60S ribosomal protein L22-like 1 isoform X1 [K02891]
118006248: large subunit ribosomal protein L10Ae [K02865]
118006335: complement component 9 [K04000]
118006357: complement component 6 [K03995]
118006365: large subunit ribosomal protein L37e [K02922]
118006387: small subunit ribosomal protein S4e [K02987]
118006423: complement component 7 [K03996]
118006432: large subunit ribosomal protein L31e [K02910]
118006469: complement component 9 [K04000]
118006494: large subunit ribosomal protein L37e [K02922]
118006518: small subunit ribosomal protein S4e [K02987]
PIK3CA (118006556): phosphatidylinositol 4,5-bisphosphate 3-kinase catalytic subunit alpha isoform [K00922; EC 2.7.1.153]
118006559: complement component 7 [K03996]
118006566: large subunit ribosomal protein L31e [K02910]
118006569: small subunit ribosomal protein S4e [K02987]
118006570: complement component 6 [K03995]
118006698: small subunit ribosomal protein S14e [K02955]
118006778: large subunit ribosomal protein L12e [K02870]
118006829: small subunit ribosomal protein S14e [K02955]
118006928: mannan-binding lectin serine protease 1 isoform X1 [K03992; EC 3.4.21.-]
118006936: large subunit ribosomal protein L18e [K02883]
RPL35A (118006995): 60S ribosomal protein L35a [K02917]
118007002: small subunit ribosomal protein S24e [K02974]
118007173: ubiquitin-large subunit ribosomal protein L40e [K02927]
118007287: small subunit ribosomal protein S7e [K02993]
118007302: disintegrin and metalloproteinase domain-containing protein 17-like isoform X1 [K06059; EC 3.4.24.86]
118007346: small subunit ribosomal protein S7e [K02993]
118007360: disintegrin and metalloproteinase domain-containing protein 17 [K06059; EC 3.4.24.86]
118007427: small subunit ribosomal protein S20e [K02969]
118007435: small subunit ribosomal protein S26e [K02976]
118007444: small subunit ribosomal protein S20e [K02969]
118007460: small subunit ribosomal protein S29e [K02980]
118007531: 60S ribosomal protein L7a [K02936]
118007620: large subunit ribosomal protein L17e [K02880]
118007699: large subunit ribosomal protein L39e [K02924]
EIF2AK2 (118007769): interferon-induced, double-stranded RNA-activated protein kinase isoform X1 [K16195; EC 2.7.11.1]
118007845: large subunit ribosomal protein L17e [K02880]
IL1B (118007867): interleukin-1 beta [K04519]
118007924: large subunit ribosomal protein L12e [K02870]
118007982: large subunit ribosomal protein L39e [K02924]
118008109: small subunit ribosomal protein S8e [K02995]
RPS27A (118008118): ubiquitin-40S ribosomal protein S27a [K02977]
118008153: large subunit ribosomal protein L35Ae [K02917]
118008170: large subunit ribosomal protein L39e [K02924]
RPL31 (118008257): 60S ribosomal protein L31 [K02910]
118008618: large subunit ribosomal protein L12e [K02870]
TBK1 (118008624): serine/threonine-protein kinase TBK1 isoform X1 [K05410; EC 2.7.11.10]
118008644: small subunit ribosomal protein S18e [K02964]
118008702: small subunit ribosomal protein S21e [K02971]
STAT2 (118008707): signal transducer and activator of transcription 2 isoform X1 [K11221]
RPS26 (118008729): 40S ribosomal protein S26 [K02976]
IRAK4 (118008943): interleukin-1 receptor-associated kinase 4 isoform X1 [K04733; EC 2.7.11.1]
118008978: small subunit ribosomal protein SAe [K02998]
118008997: large subunit ribosomal protein L17e [K02880]
118009042: small subunit ribosomal protein S24e [K02974]
118009133: small subunit ribosomal protein S29e [K02980]
CYBB (118009146): cytochrome b-245 heavy chain [K21421; EC 1.-.-.-]
118009188: small subunit ribosomal protein S27e [K02978]
118009286: large subunit ribosomal protein L32e [K02912]
118009288: ubiquitin-small subunit ribosomal protein S27Ae [K02977]
118009381: large subunit ribosomal protein L17e [K02880]
RPL21 (118009563): 60S ribosomal protein L21 [K02889]
118009660: small subunit ribosomal protein S24e [K02974]
118009877: large subunit ribosomal protein L32e [K02912]
118009878: large subunit ribosomal protein L32e [K02912]
IKBKB (118009921): inhibitor of nuclear factor kappa-B kinase subunit beta isoform X1 [K07209; EC 2.7.11.10]
118009955: large subunit ribosomal protein L44e [K02929]
118010013: large subunit ribosomal protein L32e [K02912]
TLR3 (118010049): toll-like receptor 3 isoform X1 [K05401]
118010114: small subunit ribosomal protein S29e [K02980]
118010160: 2'-5'-oligoadenylate synthetase [K14216; EC 2.7.7.84]
118010205: ubiquitin-small subunit ribosomal protein S27Ae [K02977]
118010232: small subunit ribosomal protein S20e [K02969]
118010328: small subunit ribosomal protein S24e [K02974]
118010361: large subunit ribosomal protein L10Ae [K02865]
118010368: mitogen-activated protein kinase 10 isoform X1 [K04440; EC 2.7.11.24]
118010401: large subunit ribosomal protein L4e [K02930]
CXCL10 (118010435): C-X-C motif chemokine 10 [K12671]
CXCL8 (118010458): interleukin-8 [K10030]
118010485: large subunit ribosomal protein L39e [K02924]
118010513: large subunit ribosomal protein L32e [K02912]
RPL9 (118010605): 60S ribosomal protein L9 [K02940]
118011016: 2'-5'-oligoadenylate synthetase [K14216; EC 2.7.7.84]
118011174: small subunit ribosomal protein S15e [K02958]
118011232: small subunit ribosomal protein S24e [K02974]
118011238: large subunit ribosomal protein L7e [K02937]
MAVS (118011281): mitochondrial antiviral-signaling protein isoform X1 [K12648]
118011394: large subunit ribosomal protein L27Ae [K02900]
PLCG1 (118011488): 1-phosphatidylinositol 4,5-bisphosphate phosphodiesterase gamma-1 isoform X1 [K01116; EC 3.1.4.11]
118011652: small subunit ribosomal protein S27e [K02978]
118011760: large subunit ribosomal protein L17e [K02880]
118011776: large subunit ribosomal protein L39e [K02924]
118011780: large subunit ribosomal protein L21e [K02889]
118011781: large subunit ribosomal protein L21e [K02889]
118011782: large subunit ribosomal protein L23Ae [K02893]
118011788: small subunit ribosomal protein S29e [K02980]
118011807: small subunit ribosomal protein S18e [K02964]
118011824: small subunit ribosomal protein SAe [K02998]
118011843: small subunit ribosomal protein S24e [K02974]
118011850: large subunit ribosomal protein L12e [K02870]
118011982: large subunit ribosomal protein L31e [K02910]
118012001: small subunit ribosomal protein S10e [K02947]
118012003: large subunit ribosomal protein L39e [K02924]
RPL37A (118012061): 60S ribosomal protein L37a [K02921]
118012148: small subunit ribosomal protein S15Ae [K02957]
118012202: large subunit ribosomal protein L21e [K02889]
STAT1 (118012204): signal transducer and activator of transcription 1-alpha/beta [K11220]
118012249: small subunit ribosomal protein S3Ae [K02984]
118012251: large subunit ribosomal protein L27Ae [K02900]
118012323: large subunit ribosomal protein L38e [K02923]
118012329: small subunit ribosomal protein SAe [K02998]
118012389: large subunit ribosomal protein L17e [K02880]
IFIH1 (118012394): interferon-induced helicase C domain-containing protein 1 [K12647; EC 5.6.2.6]
RPL39 (118012412): 60S ribosomal protein L39 [K02924]
118012435: large subunit ribosomal protein L21e [K02889]
118012827: large subunit ribosomal protein L21e [K02889]
118012842: large subunit ribosomal protein L31e [K02910]
118012854: large subunit ribosomal protein L12e [K02870]
MMP3 (118013056): stromelysin-1 [K01394; EC 3.4.24.17]
118013155: interstitial collagenase-like [K01388; EC 3.4.24.7]
RPS25 (118013300): 40S ribosomal protein S25 [K02975]
118013678: large subunit ribosomal protein L26e [K02898]
F13B (118013693): coagulation factor XIII B chain [K03906]
118013713: large subunit ribosomal protein L39e [K02924]
IL6R (118013760): interleukin-6 receptor subunit alpha [K05055]
118013806: large subunit ribosomal protein L10Ae [K02865]
118013807: small subunit ribosomal protein S20e [K02969]
RPS27 (118013837): 40S ribosomal protein S27 [K02978]
ADAR (118013854): double-stranded RNA-specific adenosine deaminase isoform X1 [K12968; EC 3.5.4.37]
118014079: small subunit ribosomal protein S15Ae [K02957]
IKBKE (118014127): inhibitor of nuclear factor kappa-B kinase subunit epsilon isoform X1 [K07211; EC 2.7.11.10]
118014233: large subunit ribosomal protein L9e [K02940]
118014311: small subunit ribosomal protein S8e [K02995]
118014387: small subunit ribosomal protein S24e [K02974]
118014388: large subunit ribosomal protein L35Ae [K02917]
IKBKG (118014480): NF-kappa-B essential modulator isoform X1 [K07210]
SELP (118014500): P-selectin isoform X1 [K06496]
118014513: large subunit ribosomal protein L34e [K02915]
118014563: large subunit ribosomal protein L17e [K02880]
RPL10 (118014600): 60S ribosomal protein L10 isoform X1 [K02866]
IRAK1 (118014698): interleukin-1 receptor-associated kinase 1 isoform X1 [K04730; EC 2.7.11.1]
118014824: large subunit ribosomal protein L44e [K02929]
RPS20 (118014835): 40S ribosomal protein S20 [K02969]
RPL7 (118014924): 60S ribosomal protein L7 [K02937]
RPL30 (118015052): 60S ribosomal protein L30 [K02908]
118015208: small subunit ribosomal protein S2e [K02981]
RPL8 (118015344): 60S ribosomal protein L8 [K02938]
118015427: large subunit ribosomal protein L32e [K02912]
118015430: large subunit ribosomal protein L38e [K02923]
F2 (118015568): prothrombin [K01313; EC 3.4.21.5]
118015635: large subunit ribosomal protein L23Ae [K02893]
118015711: large subunit ribosomal protein L37Ae [K02921]
118015742: small subunit ribosomal protein S29e [K02980]
TRAF6 (118015773): TNF receptor-associated factor 6 isoform X1 [K03175; EC 2.3.2.27]
118015778: large subunit ribosomal protein L17e [K02880]
118015851: small subunit ribosomal protein S6e [K02991]
118015930: small subunit ribosomal protein S12e [K02951]
118016033: small subunit ribosomal protein S21e [K02971]
FAU (118016036): ubiquitin-like protein fubi and ribosomal protein S30 [K02983]
RELA (118016059): transcription factor p65 [K04735]
IL12B (118016150): interleukin-12 subunit beta [K05425]
RPLP2 (118016212): 60S acidic ribosomal protein P2 [K02943]
118016498: small subunit ribosomal protein S24e [K02974]
STING1 (118016696): stimulator of interferon genes protein [K12654]
118016711: ubiquitin-small subunit ribosomal protein S27Ae [K02977]
HBEGF (118016713): proheparin-binding EGF-like growth factor [K08523]
IL6ST (118016794): interleukin-6 receptor subunit beta isoform X1 [K05060]
PIK3R1 (118016863): phosphatidylinositol 3-kinase regulatory subunit alpha isoform X1 [K02649]
118016925: large subunit ribosomal protein L6e [K02934]
RPS23 (118016960): 40S ribosomal protein S23 [K02973]
118017015: small subunit ribosomal protein S15Ae [K02957]
118017086: small subunit ribosomal protein S25e [K02975]
CSF2 (118017173): granulocyte-macrophage colony-stimulating factor [K05427]
118017290: large subunit ribosomal protein L21e [K02889]
118017309: small subunit ribosomal protein S6e [K02991]
RPL24 (118017392): 60S ribosomal protein L24 [K02896]
118017406: large subunit ribosomal protein L35Ae [K02917]
118017412: large subunit ribosomal protein L28e [K02903]
118017413: large subunit ribosomal protein L35Ae [K02917]
118017423: large subunit ribosomal protein L21e [K02889]
C8G (118017502): complement component C8 gamma chain isoform X1 [K03999]
RPL7A (118017549): 60S ribosomal protein L7a [K02936]
RPL12 (118017663): 60S ribosomal protein L12 [K02870]
RPL35 (118017689): 60S ribosomal protein L35 [K02918]
C5 (118017747): complement C5 [K03994]
TLR4 (118017761): toll-like receptor 4 isoform X1 [K10160]
RIGI (118018039): antiviral innate immune response receptor RIG-I isoform X1 [K12646; EC 5.6.2.6]
118018153: large subunit ribosomal protein L12e [K02870]
118018210: large subunit ribosomal protein L39e [K02924]
OAS1 (118018321): 2'-5'-oligoadenylate synthase 1 [K14216; EC 2.7.7.84]
RPL6 (118018487): 60S ribosomal protein L6 isoform X1 [K02934]
OAS2 (118018489): LOW QUALITY PROTEIN: 2'-5'-oligoadenylate synthase 2 [K14216; EC 2.7.7.84]
OAS3 (118018490): LOW QUALITY PROTEIN: 2'-5'-oligoadenylate synthase 3 [K14216; EC 2.7.7.84]
118018511: large subunit ribosomal protein L12e [K02870]
RPLP0 (118018537): 60S acidic ribosomal protein P0 [K02941]
118018687: large subunit ribosomal protein L23Ae [K02893]
IFNAR2 (118018829): interferon alpha/beta receptor 2 isoform X1 [K05131]
IFNAR1 (118018831): interferon alpha/beta receptor 1 [K05130]
118018960: small subunit ribosomal protein S6e [K02991]
RPL5 (118019137): 60S ribosomal protein L5 isoform X1 [K02932]
118019295: large subunit ribosomal protein L44e [K02929]
JAK1 (118019316): tyrosine-protein kinase JAK1 [K11217; EC 2.7.10.2]
118019327: large subunit ribosomal protein LP1 [K02942]
JUN (118019356): transcription factor AP-1 [K04448]
C8B (118019364): complement component C8 beta chain [K03998]
118019422: small subunit ribosomal protein S15Ae [K02957]
118019435: small subunit ribosomal protein S12e [K02951]
PIK3R3 (118019468): phosphatidylinositol 3-kinase regulatory subunit gamma [K02649]
118019470: ubiquitin-small subunit ribosomal protein S27Ae [K02977]
118019496: large subunit ribosomal protein L31e [K02910]
RPS8 (118019502): 40S ribosomal protein S8 [K02995]
118019549: large subunit ribosomal protein L39e [K02924]
118019649: small subunit ribosomal protein S15Ae [K02957]
118019778: large subunit ribosomal protein L23Ae [K02893]
118019795: large subunit ribosomal protein L35Ae [K02917]
RPL11 (118019889): 60S ribosomal protein L11 isoform X1 [K02868]
C1QB (118019908): complement C1q subcomponent subunit B [K03987]
C1QC (118019909): complement C1q subcomponent subunit C [K03988]
C1QA (118019910): complement C1q subcomponent subunit A [K03986]
MASP2 (118020013): mannan-binding lectin serine protease 2 [K03993; EC 3.4.21.104]
PIK3CD (118020028): phosphatidylinositol 4,5-bisphosphate 3-kinase catalytic subunit delta isoform isoform X1 [K00922; EC 2.7.1.153]
RPL22 (118020071): 60S ribosomal protein L22 [K02891]
118020101: small subunit ribosomal protein S24e [K02974]
118020145: small subunit ribosomal protein S27e [K02978]
118020178: large subunit ribosomal protein L31e [K02910]
118020196: small subunit ribosomal protein S21e [K02971]
C8A (118020219): complement component C8 alpha chain [K03997]
118020276: large subunit ribosomal protein L27e [K02901]
118020294: large subunit ribosomal protein L21e [K02889]
ISG15 (118020366): ubiquitin-like protein ISG15 [K12159]
118020780: large subunit ribosomal protein L21e [K02889]
IL6 (118020856): interleukin-6 [K05405]
118020877: small subunit ribosomal protein S15Ae [K02957]
118020971: large subunit ribosomal protein L35e [K02918]
118021024: large subunit ribosomal protein L21e [K02889]
118021106: large subunit ribosomal protein L21e [K02889]
118021166: large subunit ribosomal protein L31e [K02910]
118021249: large subunit ribosomal protein L18e [K02883]
118021344: large subunit ribosomal protein L28e [K02903]
118021362: small subunit ribosomal protein S23e [K02973]
118021370: large subunit ribosomal protein L44e [K02929]
118021398: small subunit ribosomal protein S24e [K02974]
RPL3L (118021710): 60S ribosomal protein L3-like [K02925]
RPS2 (118021711): 40S ribosomal protein S2 [K02981]
118021732: large subunit ribosomal protein L34e [K02915]
118021809: small subunit ribosomal protein SAe [K02998]
RPS15A (118021870): 40S ribosomal protein S15a [K02957]
118021916: large subunit ribosomal protein L17e [K02880]
118021948: large subunit ribosomal protein L23Ae [K02893]
118022137: large subunit ribosomal protein L31e [K02910]
RPS24 (118022145): 40S ribosomal protein S24 isoform X1 [K02974]
118022194: small subunit ribosomal protein S2e [K02981]
118022205: small subunit ribosomal protein S20e [K02969]
FGB (118022221): fibrinogen beta chain isoform X1 [K03904]
118022227: large subunit ribosomal protein L27Ae [K02900]
TLR2 (118022230): toll-like receptor 2 [K10159]
MBL2 (118022248): mannose-binding protein C [K03991]
RPS3A (118022251): 40S ribosomal protein S3a [K02984]
118022269: large subunit ribosomal protein L23Ae [K02893]
118022318: small subunit ribosomal protein S24e [K02974]
IL2 (118022354): interleukin-2 [K05429]
118022371: small subunit ribosomal protein S27e [K02978]
118022397: large subunit ribosomal protein L39e [K02924]
118022404: large subunit ribosomal protein L21e [K02889]
118022429: large subunit ribosomal protein L32e [K02912]
FGG (118022438): fibrinogen gamma chain isoform X1 [K03905]
FGA (118022440): fibrinogen alpha chain [K03903]
118022442: small subunit ribosomal protein S24e [K02974]
118022538: LOW QUALITY PROTEIN: toll-like receptor 2 [K10159]
RPS16 (118022670): 40S ribosomal protein S16 [K02960]
NFKBIB (118022683): NF-kappa-B inhibitor beta [K02581]
MAPK8 (118022776): mitogen-activated protein kinase 8 isoform X1 [K04440; EC 2.7.11.24]
118022787: large subunit ribosomal protein L39e [K02924]
118022822: large subunit ribosomal protein L44e [K02929]
118022869: small subunit ribosomal protein S20e [K02969]
118022952: large subunit ribosomal protein L30e [K02908]
118023054: large subunit ribosomal protein L24e [K02896]
RPS17 (118023094): 40S ribosomal protein S17 [K02962]
118023168: large subunit ribosomal protein L32e [K02912]
118023181: small subunit ribosomal protein S26e [K02976]
118023191: small subunit ribosomal protein SAe [K02998]
118023204: small subunit ribosomal protein S27e [K02978]
118023305: small subunit ribosomal protein S29e [K02980]
118023372: large subunit ribosomal protein L32e [K02912]
118023373: large subunit ribosomal protein L22e [K02891]
RPL13 (118023450): 60S ribosomal protein L13 [K02873]
118023525: large subunit ribosomal protein L34e [K02915]
PLCG2 (118023528): 1-phosphatidylinositol 4,5-bisphosphate phosphodiesterase gamma-2 [K05859; EC 3.1.4.11]
118023623: large subunit ribosomal protein L13Ae [K02872]
118023764: small subunit ribosomal protein S24e [K02974]
118023787: LOW QUALITY PROTEIN: 60S ribosomal protein L5-like [K02932]
118023853: large subunit ribosomal protein L44e [K02929]
118023936: small subunit ribosomal protein S21e [K02971]
118023939: small subunit ribosomal protein S21e [K02971]
RPS21 (118024033): 40S ribosomal protein S21 [K02971]
RPL38 (118024312): 60S ribosomal protein L38 [K02923]
118024346: large subunit ribosomal protein L12e [K02870]
PRKCA (118024347): protein kinase C alpha type isoform X1 [K02677; EC 2.7.11.13]
118024352: large subunit ribosomal protein L37Ae [K02921]
118024356: large subunit ribosomal protein L27Ae [K02900]
118024390: angiotensin-converting enzyme isoform X1 [K01283; EC 3.4.15.1]
118024410: large subunit ribosomal protein L31e [K02910]
118024420: angiotensin-converting enzyme-like protein Ace3 [K01283; EC 3.4.15.1]
EGFR (118024535): epidermal growth factor receptor [K04361; EC 2.7.10.1]
118024634: large subunit ribosomal protein L6e [K02934]
118024735: small subunit ribosomal protein S24e [K02974]
RPL23 (118024832): 60S ribosomal protein L23 [K02894]
RPL19 (118024836): 60S ribosomal protein L19 [K02885]
CHUK (118024839): inhibitor of nuclear factor kappa-B kinase subunit alpha isoform X1 [K04467; EC 2.7.11.10]
STAT3 (118024910): signal transducer and activator of transcription 3 isoform X1 [K04692]
RPL27 (118024946): 60S ribosomal protein L27 [K02901]
118025036: small subunit ribosomal protein SAe [K02998]
118025066: small subunit ribosomal protein S3Ae [K02984]
CSF3 (118025070): granulocyte colony-stimulating factor [K05423]
RPL23A (118025279): 60S ribosomal protein L23a [K02893]
118025284: large subunit ribosomal protein L11e [K02868]
118025461: small subunit ribosomal protein S24e [K02974]
118025482: small subunit ribosomal protein S20e [K02969]
118025508: large subunit ribosomal protein L32e [K02912]
C3AR1 (118025701): C3a anaphylatoxin chemotactic receptor [K04009]
C1R (118025712): complement C1r subcomponent [K01330; EC 3.4.21.41]
C1S (118025713): complement C1s subcomponent [K01331; EC 3.4.21.42]
TNFRSF1A (118025746): tumor necrosis factor receptor superfamily member 1A isoform X1 [K03158]
VWF (118025754): von Willebrand factor [K03900]
118025810: large subunit ribosomal protein LP1 [K02942]
118025886: large subunit ribosomal protein L37Ae [K02921]
118025964: large subunit ribosomal protein L44e [K02929]
118025974: small subunit ribosomal protein S27e [K02978]
118026010: large subunit ribosomal protein L37Ae [K02921]
RPS4X (118026031): 40S ribosomal protein S4, X isoform [K02987]
TMPRSS2 (118026128): transmembrane protease serine 2 [K09633; EC 3.4.21.122]
MX2 (118026150): interferon-induced GTP-binding protein Mx2 isoform X1 [K14754]
MX1 (118026151): interferon-induced GTP-binding protein Mx1 [K14754]
SYK (118026369): tyrosine-protein kinase SYK [K05855; EC 2.7.10.2]
MAPK9 (118026506): mitogen-activated protein kinase 9 isoform X1 [K04440; EC 2.7.11.24]
NRP1 (118026617): neuropilin-1 isoform X1 [K06724]
TLR7 (118026716): toll-like receptor 7 [K05404]
TLR8 (118026718): toll-like receptor 8 isoform X1 [K10170]
NLRP3 (118026897): NACHT, LRR and PYD domains-containing protein 3 isoform X1 [K12800]
118026984: small subunit ribosomal protein S29e [K02980]
118027035: small subunit ribosomal protein S23e [K02973]
NFKB1 (118027047): nuclear factor NF-kappa-B p105 subunit isoform X1 [K02580]
RPL34 (118027081): 60S ribosomal protein L34 [K02915]
118027248: large subunit ribosomal protein L36e [K02920]
TNF (118027255): tumor necrosis factor [K03156]
118027279: large subunit ribosomal protein L26e [K02898]
118027309: complement C4-A-like [K03989]
CFB (118027314): complement factor B [K01335; EC 3.4.21.47]
C2 (118027318): complement C2 [K01332; EC 3.4.21.43]
F13A1 (118027422): coagulation factor XIII A chain [K03917; EC 2.3.2.13]

Compounds on the reference map, across all species:
Hydrogen peroxide; RNA; Diacylglycerol; Fibrin; Nitric oxide; Superoxide; Angiotensin I; Angiotensin II; Angiotensin (1-7); Cyclic GMP-AMP

This pathway is Coronavirus disease - COVID-19 - Mirounga leonina (Southern elephant seal).
KEGG pathway mlx05171
Class: Human Diseases > Infectious disease: viral

Coronavirus disease of 2019 (COVID-19) is a highly contagious respiratory infection that is caused by the severe acute respiratory syndrome coronavirus 2 (SARS-CoV-2). SARS-CoV-2 infects alveolar epithelial cells [mainly alveolar epithelial type 2 (AEC2) cells] through the angiotensin-converting enzyme 2 (ACE2) receptor. Upon the occupancy of ACE2 by SARS-CoV-2, the increased serum level of free Angiotensin II (Ang II) due to a reduction of ACE2-mediated degradation promotes activation of the NF-kappa B pathway via Ang II type 1 receptor (AT1R), followed by  interleukin-6 (IL-6) production. SARS-CoV-2 also activates the innate immune system; macrophage stimulation triggers the overproduction of pro-inflammatory cytokines, including IL-6, and the "cytokine storm", which results in systemic inflammatory response syndrome and multiple organ failure. The combined effects of complement activation, dysregulated neutrophilia, endothelial injury, and hypercoagulability appear to be intertwined to drive the severe features of COVID-19.

Diseases:
COVID-19 (H02398)

Related pathways:
mRNA surveillance pathway; Endocytosis; Vascular smooth muscle contraction; Complement and coagulation cascades; Platelet activation; Neutrophil extracellular trap formation; Renin-angiotensin system; Toll-like receptor signaling pathway; NOD-like receptor signaling pathway; RIG-I-like receptor signaling pathway; Cytosolic DNA-sensing pathway; JAK-STAT signaling pathway; Natural killer cell mediated cytotoxicity; Fc gamma R-mediated phagocytosis; TNF signaling pathway; Leukocyte transendothelial migration
